One CAZy family.
Mechanism: Retaining e
Clan: GH-A
3D Structure Status: ( β / α ) 8 barrel
Catalytic Nucleophile/Base: Glu (experimental)
Catalytic Proton Donor: Glu (experimental)

Activities (name, then the residues and bonds around the reacting bond, then the reactant):
EC 3.2.1.31: b-glucuronidase [bDGlcpA 1,X alcohol H2O
EC 3.2.1.-: b-galacturonidase [bDGalpA 1,X alcohol H2O
Characterized enzymes:
β-glucuronidase / β-galacturonidase (AqGalA), EC 3.2.1.31, 3.2.1.- - Aquimarina sp. SCSIO21287; GenBank UER37076.1; UniProt A0A8X6EH35; PDB 7VQM
β-glucuronidase (BMSP; HMPREF2532_04191), EC 3.2.1.31 - Bacteroides ovatus KLE1656; GenBank KXT42440.1; UniProt A0A139KTC9; PDB 6D8K, 6D8K
β-glucuronidase (BuGUS1 (NL); BuGUS-1; ERS417307_01040; Uida_4), EC 3.2.1.31 - Bacteroides uniformis str. 3978 T3 i; GenBank CUO13985.1; UniProt A0A174CQK8; PDB 6D1N, 6D41, 6D6W, 6D7F, 6D89
β-galacturonidase/β-glucuronidase (FsGUS), EC 3.2.1.31, 3.2.1.- - Fusicatenibacter saccharivorans A0A174EHD1 6NCY[B]
β-glucuronidase 2A (Uid2A; Cst_c13910), EC 3.2.1.31, 3.2.1.- - Thermoclostridium stercorarium subsp. stercorarium DSM 8532; GenBank AGI39403.1; UniProt L7VNM6

The entry described above is Glycoside Hydrolase family GH2_4.